Alanine, aspartate and glutamate metabolism - Hahella chejuensis
KEGG pathway hch00250
Organism: Hahella chejuensis (Prokaryotes > Bacteria > other Gammaproteobacteria > Hahella)
Projected from a reference pathway through KEGG orthologs, so not all of it need apply to this organism.
Class: Metabolism > Amino acid metabolism

## Reactions
  L-Glutamate => 4-Aminobutanoate. L-Glutamate <=> 4-Aminobutanoate + CO2 (R00261, EC 4.1.1.15). Catalysed by glutamate decarboxylase: HCH_00996.
  L-Glutamate <=> Ammonia + 2-Oxoglutarate. L-Glutamate + NAD+ + H2O <=> 2-Oxoglutarate + Ammonia + NADH + H+ (R00243, EC 1.4.1.2). Catalysed by glutamate dehydrogenase: HCH_04777.
  L-Glutamate <=> Ammonia + 2-Oxoglutarate. L-Glutamate + NADP+ + H2O <=> 2-Oxoglutarate + Ammonia + NADPH + H+ (R00248, EC 1.4.1.13). Catalysed by glutamate synthase (NADPH) large chain: HCH_05965; glutamate synthase (NADPH) small chain: HCH_05964.
  L-Glutamine + 2-Oxoglutarate => L-Glutamate. 2 L-Glutamate + NADP+ <=> L-Glutamine + 2-Oxoglutarate + NADPH + H+ (R00114, EC 1.4.1.13). Catalysed by glutamate synthase (NADPH) large chain: HCH_05965; glutamate synthase (NADPH) small chain: HCH_05964.
  L-Glutamate => L-Glutamine. ATP + L-Glutamate + Ammonia <=> ADP + Orthophosphate + L-Glutamine (R00253, EC 6.3.1.2). Catalysed by glutamine synthetase: HCH_00731, glnA (HCH_01036), HCH_06321.
  L-Glutamine => Ammonia + L-Glutamate. L-Glutamine + H2O <=> L-Glutamate + Ammonia (R00256, EC 3.5.1.2, 6.3.5.5). Catalysed by glutaminase: HCH_06987; carbamoyl-phosphate synthase large subunit: carB (HCH_01228); carbamoyl-phosphate synthase small subunit: carA (HCH_01227).
  L-Glutamine => Carbamoyl phosphate. 2 ATP + L-Glutamine + HCO3- + H2O <=> 2 ADP + Orthophosphate + L-Glutamate + Carbamoyl phosphate (R00575, EC 6.3.5.5). Catalysed by carbamoyl-phosphate synthase large subunit: carB; carbamoyl-phosphate synthase small subunit: carA.
  L-Glutamine => D-Glucosamine 6-phosphate. L-Glutamine + D-Fructose 6-phosphate <=> L-Glutamate + D-Glucosamine 6-phosphate (R00768, EC 2.6.1.16). Catalysed by glutamine---fructose-6-phosphate transaminase (isomerizing): glmS (HCH_07068).
  L-Glutamine => 5-Phosphoribosylamine. 5-Phosphoribosylamine + Diphosphate + L-Glutamate <=> L-Glutamine + 5-Phospho-alpha-D-ribose 1-diphosphate + H2O (R01072, EC 2.4.2.14). Catalysed by amidophosphoribosyltransferase: purF (HCH_02442).
  (S)-1-Pyrroline-5-carboxylate <=> L-Glutamate. (S)-1-Pyrroline-5-carboxylate + NAD+ + 2 H2O <=> L-Glutamate + NADH + H+ (R00707, EC 1.2.1.88). Catalysed by RHH-type transcriptional regulator, proline utilization regulon repressor / proline dehydrogenase / delta 1-pyrroline-5-carboxylate dehydrogenase: putA (HCH_01824).
  (S)-1-Pyrroline-5-carboxylate <=> L-Glutamate. (S)-1-Pyrroline-5-carboxylate + NADP+ + 2 H2O <=> L-Glutamate + NADPH + H+ (R00708, EC 1.2.1.88). Catalysed by RHH-type transcriptional regulator, proline utilization regulon repressor / proline dehydrogenase / delta 1-pyrroline-5-carboxylate dehydrogenase: putA.
  L-Alanine <=> Pyruvate. L-Alanine + 2-Oxoglutarate <=> Pyruvate + L-Glutamate (R00258, EC 2.6.1.2). Catalysed by alanine-synthesizing transaminase: HCH_02301.
  Pyruvate => L-Alanine. L-Alanine + NAD+ + H2O <=> Pyruvate + Ammonia + NADH + H+ (R00396, EC 1.4.1.1). Catalysed by alanine dehydrogenase: ald (HCH_00974).
  L-Alanine => Pyruvate. L-Alanine + Glyoxylate <=> Pyruvate + Glycine (R00369, EC 2.6.1.44). Catalysed by alanine-glyoxylate transaminase / serine-glyoxylate transaminase / serine-pyruvate transaminase: HCH_05345.
  L-Aspartate <=> Oxaloacetate. L-Aspartate + 2-Oxoglutarate <=> Oxaloacetate + L-Glutamate (R00355, EC 2.6.1.1). Catalysed by aspartate aminotransferase: HCH_04972; aspartate aminotransferase: HCH_02799.
  L-Aspartate => Oxaloacetate. L-Aspartate + H2O + Oxygen <=> Oxaloacetate + Ammonia + Hydrogen peroxide (R00357, EC 1.4.3.16). Catalysed by L-aspartate oxidase: nadB (HCH_01789).
  L-Asparagine => L-Aspartate. L-Asparagine + H2O <=> L-Aspartate + Ammonia (R00485, EC 3.5.1.1). Catalysed by L-asparaginase: HCH_06648; L-asparaginase / beta-aspartyl-peptidase: HCH_06718.
  L-Aspartate => Fumarate. L-Aspartate <=> Fumarate + Ammonia (R00490, EC 4.3.1.1). Catalysed by aspartate ammonia-lyase: aspA (HCH_01841).
  L-Aspartate <=> L-Asparagine. ATP + L-Aspartate + L-Glutamine + H2O <=> AMP + Diphosphate + L-Asparagine + L-Glutamate (R00578, EC 6.3.5.4). Catalysed by asparagine synthase (glutamine-hydrolysing): asnB2 (HCH_02383), asnB4 (HCH_02399), asnB1 (HCH_01655), asnB3 (HCH_02398), HCH_06054.
  L-Aspartate => N6-(1,2-Dicarboxyethyl)-AMP. GTP + IMP + L-Aspartate <=> GDP + Orthophosphate + N6-(1,2-Dicarboxyethyl)-AMP (R01135, EC 6.3.4.4). Catalysed by adenylosuccinate synthase: purA (HCH_05377).
  N6-(1,2-Dicarboxyethyl)-AMP => Fumarate. N6-(1,2-Dicarboxyethyl)-AMP <=> Fumarate + AMP (R01083, EC 4.3.2.2). Catalysed by adenylosuccinate lyase: purB (HCH_02331).
  L-Aspartate => N-Carbamoyl-L-aspartate. Carbamoyl phosphate + L-Aspartate <=> Orthophosphate + N-Carbamoyl-L-aspartate (R01397, EC 2.1.3.2). Catalysed by aspartate carbamoyltransferase catalytic subunit: pyrB (HCH_00553).
  L-Aspartate => N-(L-Arginino)succinate. ATP + L-Citrulline + L-Aspartate <=> AMP + Diphosphate + N-(L-Arginino)succinate (R01954, EC 6.3.4.5). Catalysed by argininosuccinate synthase: argG (HCH_04989).
  N-(L-Arginino)succinate => Fumarate. N-(L-Arginino)succinate <=> Fumarate + L-Arginine (R01086, EC 4.3.2.1). Catalysed by argininosuccinate lyase: argH (HCH_00294).
